Glycolysis in Ensifer sojae CCBAU 05684
Subsystem of EMBL GEMs Ensifer sojae CCBAU 05684, a genome-scale metabolic model of Ensifer sojae CCBAU 05684. It holds 3 reactions and 2 genes.
The model file names no subsystems; reactions are grouped by the subsystem or pathway that their identifiers have in BiGG, VMH, KEGG or MetaCyc, so a group may be only a fragment of its pathway.

1. Dehydrogluconokinase (2DHGLCK), EC 2.7.1.13
   ATP + 2 H+ + 2-Dehydro-D-gluconate -> ADP + 6-Phospho-2-dehydro-D-gluconate  (cytosol)
   Genes: WP_034854941.1

2. Phosphogluconate 2 dehydrogenase (PGLCNDH), EC 1.1.1.43
   NADPH + 6-Phospho-2-dehydro-D-gluconate <-> 6-Phospho-D-gluconate + 2 H+ + NADP+  (cytosol)
   Genes: WP_034853409.1

3. GADktpp, EC 1.1.99.3
   FAD [cytosol] + D-Gluconate [periplasm] <-> FADH2 [cytosol] + 2-Dehydro-D-gluconate [periplasm]